Hexose metabolism in Catenovulum agarivorans DS-2

Class: Carbohydrate metabolism. Proteins placed by automatic annotation (unreviewed entries).

Member: aldose 1-epimerase (EC 5.1.3.3). Genes: DS2_04095 (W7QEL3)
  alpha-D-glucose = beta-D-glucose [RHEA:10264]
